L-histidine degradation into L-glutamate in Saccharopolyspora erythraea NRRL 2338

Class: Amino-acid degradation. Proteins placed by automatic annotation (unreviewed entries).

Sub-pathway: N-formimidoyl-L-glutamate from L-histidine
Step 1 of 3: histidine ammonia-lyase (EC 4.3.1.3). Genes: hutH (SACE_6407, A4FNF2)
  L-histidine = trans-urocanate + NH4(+) [RHEA:21232]
